XMP biosynthesis via salvage pathway in Saccharibacillus brassicae

Class: Purine metabolism. Proteins placed by automatic annotation (unreviewed entries).

Sub-pathway: XMP from xanthine
Step 1 of 1: xanthine phosphoribosyltransferase (EC 2.4.2.22). Genes: xpt (FFV09_13725, A0A4Y6UVP8), xpt (FFV09_18720, A0A4Y6V356)
  XMP + diphosphate = xanthine + 5-phospho-alpha-D-ribose 1-diphosphate [RHEA:10800]
